Pathway: Methane metabolism - Cryptococcus decagattii
KEGG pathway cdec00680
Organism: Cryptococcus decagattii (Eukaryotes > Fungi > Basidiomycetes > Tremellomycetes)
Derived from the reference map by orthology, which does not show that the pathway is active here.
Class: Metabolism > Energy metabolism

[Formaldehyde assimilation, xylulose monophosphate pathway (module M00344, complete in this genome)]
1) Formaldehyde => Glycerone. D-Xylulose 5-phosphate + Formaldehyde <=> D-Glyceraldehyde 3-phosphate + Glycerone (R01440, EC 2.2.1.3). Catalysed by dihydroxyacetone synthase: IAS62_005740 (89992510), IAS62_005826 (89992595).
2) Glycerone => Glycerone phosphate. ATP + Glycerone <=> ADP + Glycerone phosphate (R01011, EC 2.7.1.29). Catalysed by triose/dihydroxyacetone kinase / FAD-AMP lyase (cyclizing): IAS62_001115 (89987890), IAS62_001600 (89988375).
3) Glycerone phosphate <=> D-Fructose 1,6-bisphosphate. D-Fructose 1,6-bisphosphate <=> Glycerone phosphate + D-Glyceraldehyde 3-phosphate (R01068, EC 4.1.2.13). Catalysed by fructose-bisphosphate aldolase, class II: IAS62_001361 (89988136), IAS62_003082 (89989855).
4) D-Fructose 1,6-bisphosphate => D-Fructose 6-phosphate. D-Fructose 1,6-bisphosphate + H2O <=> D-Fructose 6-phosphate + Orthophosphate (R00762, EC 3.1.3.11). Catalysed by fructose-1,6-bisphosphatase I: IAS62_003671 (89990443).

[Serine biosynthesis, glycerate-3P => serine (module M00020, partly present)]
1) 3-Phospho-D-glycerate => 3-Phosphonooxypyruvate. 3-Phospho-D-glycerate + NAD+ <=> 3-Phosphonooxypyruvate + NADH + H+ (R01513, EC 1.1.1.95). Catalysed by D-3-phosphoglycerate dehydrogenase / 2-oxoglutarate reductase: IAS62_001658 (89988432).
2) 3-Phosphonooxypyruvate => O-Phospho-L-serine. O-Phospho-L-serine + 2-Oxoglutarate <=> 3-Phosphonooxypyruvate + L-Glutamate (R04173, EC 2.6.1.52). Catalysed by phosphoserine aminotransferase: IAS62_005709 (89992479).
3) O-Phospho-L-serine => L-Serine. Reaction R00582. No gene is listed for this step.

[Further reactions]
  Glycine => L-Serine. 5,10-Methylenetetrahydrofolate + Glycine + H2O <=> Tetrahydrofolate + L-Serine (R00945, EC 2.1.2.1). Catalysed by glycine hydroxymethyltransferase: IAS62_000040 (89986816).
  L-Serine => Hydroxypyruvate. L-Serine + Glyoxylate <=> Hydroxypyruvate + Glycine (R00588, EC 2.6.1.45). Catalysed by alanine-glyoxylate transaminase / serine-glyoxylate transaminase / serine-pyruvate transaminase: IAS62_000696 (89987472).
  2-Phospho-D-glycerate <=> Phosphoenolpyruvate. 2-Phospho-D-glycerate <=> Phosphoenolpyruvate + H2O (R00658, EC 4.2.1.11). Catalysed by enolase 1/2/3: IAS62_000851 (89987627), IAS62_006489 (89993257).
  Acetate <=> Acetyl phosphate. ATP + Acetate <=> ADP + Acetyl phosphate (R00315, EC 2.7.2.1). Catalysed by acetate kinase: IAS62_006330 (89993098).
  Acetate <=> Acetyl-CoA. ATP + Acetate + CoA <=> AMP + Diphosphate + Acetyl-CoA (R00235, EC 6.2.1.1). Catalysed by acetyl-CoA synthetase: IAS62_001634 (89988408).
  D-Fructose 6-phosphate => D-Fructose 1,6-bisphosphate. ATP + D-Fructose 6-phosphate <=> ADP + D-Fructose 1,6-bisphosphate (R00756, EC 2.7.1.11). Catalysed by 6-phosphofructokinase 1: IAS62_000113 (89986889).
  L-Serine => 5,10-Methylenetetrahydromethanopterin. L-Serine + 5,6,7,8-Tetrahydromethanopterin <=> 5,10-Methylenetetrahydromethanopterin + Glycine + H2O (R09099, EC 2.1.2.1). Catalysed by glycine hydroxymethyltransferase: IAS62_000040.
  2-Phospho-D-glycerate <=> 3-Phospho-D-glycerate (R01518, EC 5.4.2.12). Catalysed by 2,3-bisphosphoglycerate-independent phosphoglycerate mutase: IAS62_004762 (89991533).
  Formate => CO2. Formate + NAD+ <=> H+ + CO2 + NADH (R00519, EC 1.17.1.9). Catalysed by formate dehydrogenase: IAS62_004070 (89990842).
  S-(Hydroxymethyl)glutathione => S-Formylglutathione. S-(Hydroxymethyl)glutathione + NAD+ <=> S-Formylglutathione + NADH + H+ (R06983, EC 1.1.1.284). Catalysed by S-(hydroxymethyl)glutathione dehydrogenase / alcohol dehydrogenase: IAS62_005830 (89992599).
  S-Formylglutathione => Formate. S-Formylglutathione + H2O <=> Formate + Glutathione (R00527, EC 3.1.2.12). Catalysed by S-formylglutathione hydrolase: IAS62_005828 (89992597).

[Modules complete in this genome]
  Formaldehyde assimilation, xylulose monophosphate pathway (M00344)
